# Oxidative phosphorylation - Coxiella burnetii RSA 331
KEGG pathway cbs00190
Organism: Coxiella burnetii RSA 331 (Prokaryotes > Bacteria > other Gammaproteobacteria > Coxiella)
The steps and any description are KEGG's general ones. This genome's genes are matched to them by orthology.
Class: Metabolism > Energy metabolism

Reactions
* Succinate + Quinone => Fumarate + Hydroquinone. Quinone + Succinate <=> Hydroquinone + Fumarate (R02164, EC 1.3.5.1). Catalysed by succinate dehydrogenase flavoprotein subunit: sdhA (COXBURSA331_A1561); succinate dehydrogenase iron-sulfur subunit: sdhB (COXBURSA331_A1560); succinate dehydrogenase cytochrome b subunit: sdhC (COXBURSA331_A1563); succinate dehydrogenase membrane anchor subunit: sdhD (COXBURSA331_A1562).
* Ubiquinone + NADH + H+ => Ubiquinol + NAD+. Ubiquinone + NADH + H+ + 4 H+ <=> Ubiquinol + NAD+ + 4 H+ (R11945, EC 7.1.1.2). Catalysed by NADH-quinone oxidoreductase subunit A: nuoA (COXBURSA331_A1618); NADH-quinone oxidoreductase subunit B: nuoB (COXBURSA331_A1617); NADH-quinone oxidoreductase subunit C: nuoC (COXBURSA331_A1616); NADH-quinone oxidoreductase subunit D: nuoD (COXBURSA331_A1615); NADH-quinone oxidoreductase subunit E: nuoE (COXBURSA331_A1614); NADH-quinone oxidoreductase subunit F: nuoF (COXBURSA331_A1613); NADH-quinone oxidoreductase subunit G: nuoG (COXBURSA331_A1611); NADH-quinone oxidoreductase subunit H: nuoH (COXBURSA331_A1610); NADH-quinone oxidoreductase subunit I: nuoI (COXBURSA331_A1609); NADH-quinone oxidoreductase subunit J: nuoJ (COXBURSA331_A1608); NADH-quinone oxidoreductase subunit K: nuoK (COXBURSA331_A1607); NADH-quinone oxidoreductase subunit L: nuoL (COXBURSA331_A1606); NADH-quinone oxidoreductase subunit M: nuoM (COXBURSA331_A1605); NADH-quinone oxidoreductase subunit N: nuoN (COXBURSA331_A1604).

Other genes on the map
* cyoE (COXBURSA331_A0943): protoheme IX farnesyltransferase [K02257; EC 2.5.1.141]
* COXBURSA331_A0944: putative cytochrome c oxidase, membrane subunit [K02275; EC 7.1.1.9]
* cyoC (COXBURSA331_A0901): cytochrome o ubiquinol oxidase, subunit III [K02299]
* cyoB (COXBURSA331_A0900): cytochrome o ubiquinol oxidase, subunit I [K02298; EC 7.1.1.3]
* cyoA (COXBURSA331_A0899): cytochrome o ubiquinol oxidase, subunit II [K02297; EC 7.1.1.3]
* cydA2 (COXBURSA331_A0311): cytochrome d ubiquinol oxidase, subunit I [K00425; EC 7.1.1.7]
* cydA1 (COXBURSA331_A0974): cytochrome d ubiquinol oxidase, subunit I [K00425; EC 7.1.1.7]
* cydB1 (COXBURSA331_A0973): cytochrome d ubiquinol oxidase, subunit II [K00426; EC 7.1.1.7]
* COXBURSA331_A0972: cyd operon protein YbgT [K00424; EC 7.1.1.7]
* atpA (COXBURSA331_A2146): ATP synthase F1, alpha subunit [K02111; EC 7.1.2.2, 7.2.2.1]
* atpD (COXBURSA331_A2148): ATP synthase F1, beta subunit [K02112; EC 7.1.2.2, 7.2.2.1]
* atpG (COXBURSA331_A2147): ATP synthase F1, gamma subunit [K02115]
* atpH (COXBURSA331_A2145): ATP synthase F1, delta subunit [K02113]
* atpC (COXBURSA331_A2150): ATP synthase F1, epsilon subunit [K02114]
* atpB (COXBURSA331_A2142): ATP synthase F0, A subunit [K02108]
* atpF (COXBURSA331_A2144): ATP synthase F0, B subunit [K02109]
* atpE (COXBURSA331_A2143): ATP synthase F0, C subunit [K02110]
* ppa (COXBURSA331_A0743): inorganic diphosphatase [K01507; EC 3.6.1.1]

Modules complete in this genome
* Cytochrome bd ubiquinol oxidase (M00153)
* NADH:quinone oxidoreductase, prokaryotes (M00144)
* Succinate dehydrogenase, prokaryotes (M00149)
* F-type ATPase, prokaryotes and chloroplasts (M00157)
